KBase model GCF_000008665.1: Pyrimidine metabolism
Organism: Archaeoglobus fulgidus DSM 4304
29 reactions and 20 genes.
The model file names no subsystems; reactions are grouped by the subsystem or pathway that their identifiers have in BiGG, VMH, KEGG or MetaCyc, so a group may be only a fragment of its pathway.

1. ATP:CMP phosphotransferase (rxn00364_c0), EC 2.7.4.14, 2.7.4.25
   ATP + CMP + H+ <=> ADP + CDP  (cytosol)
   Genes: cmk [AF_RS09545]

2. ATP:CDP phosphotransferase (rxn00409_c0), EC 2.7.4.6
   ATP + CDP <=> ADP + CTP  (cytosol)
   Genes: ndk [AF_RS03885]

3. UTP:ammonia ligase(ADP-forming) (rxn00410_c0), EC 6.3.4.2
   ATP + NH3 + UTP <=> ADP + Phosphate + CTP + 2 H+  (cytosol)
   Genes: pyrG [AF_RS01250]

4. 2'-Deoxycytidine diphosphate:oxidized-thioredoxin 2'-oxidoreductase (rxn06076_c0), EC 1.17.4.1
   CDP + trdrd => H2O + dCDP + trdox  (cytosol)

5. ATP:dCDP phosphotransferase (rxn01673_c0), EC 2.7.4.6
   ATP + dCDP <=> ADP + dCTP  (cytosol)
   Genes: ndk [AF_RS03885]

6. ATP:dCMP phosphotransferase (rxn01219_c0), EC 2.7.4.14, 2.7.4.25
   ATP + H+ + dCMP <=> ADP + dCDP  (cytosol)
   Genes: cmk [AF_RS09545]

7. NADPH:oxidized-thioredoxin oxidoreductase (rxn05289_c0), EC 1.6.4.5, 1.8.1.9
   NADPH + H+ + trdox <=> NADP + trdrd  (cytosol)
   Genes: trxB [AF_RS07835]

8. 2'-Deoxycytidine 5'-monophosphate phosphohydrolase (rxn01218_c0), EC 3.1.3.-, 3.1.3.5
   H2O + dCMP => Phosphate + Deoxycytidine  (cytosol)
   Genes: AF_RS04440

9. dCMP aminohydrolase (rxn01217_c0), EC 3.5.4.12
   H2O + H+ + dCMP => NH3 + dUMP  (cytosol)
   Genes: AF_RS08870

10. 2'-Deoxyuridine 5'-monophosphate phosphohydrolase (rxn01521_c0), EC 3.1.3.5
   H2O + dUMP => Phosphate + Deoxyuridine  (cytosol)
   Genes: AF_RS04440 or surE [AF_RS04770]

11. 5,10-Methylenetetrahydrofolate:dUMP C-methyltransferase (rxn01520_c0), EC 2.1.1.45
   5-10-Methylenetetrahydrofolate + dUMP => dTMP + Dihydrofolate  (cytosol)
   Genes: AF_RS10300 and AF_RS06600 and AF_RS10610

12. Thymidylate 5'-phosphohydrolase (rxn01145_c0), EC 3.1.3.35, 3.1.3.5
   H2O + dTMP => Phosphate + Thymidine  (cytosol)
   Genes: AF_RS04440

13. ATP:dTMP phosphotransferase (rxn01513_c0), EC 2.7.4.12, 2.7.4.13, 2.7.4.9
   ATP + H+ + dTMP <=> ADP + dTDP  (cytosol)
   Genes: tmk [AF_RS00290]

14. ATP:dTDP phosphotransferase (rxn01512_c0), EC 2.7.4.6
   ATP + dTDP <=> ADP + TTP  (cytosol)
   Genes: ndk [AF_RS03885]

15. Orotidine-5'-phosphate:diphosphate phospho-alpha-D-ribosyl-transferase (rxn01362_c0), EC 2.4.2.10
   PRPP + Orotate => PPi + H+ + Orotidylic acid  (cytosol)
   Genes: pyrE [AF_RS08760]

16. orotidine-5'-phosphate carboxy-lyase (UMP-forming) (rxn00710_c0), EC 4.1.1.23
   H+ + Orotidylic acid => CO2 + UMP  (cytosol)
   Genes: pyrF [AF_RS04705]

17. Uridine 5'-monophosphate phosphohydrolase (rxn00708_c0), EC 3.1.3.5
   H2O + UMP => Phosphate + Uridine  (cytosol)
   Genes: AF_RS04440

18. UDP-glucose glucophosphohydrolase (rxn00212_c0), EC 3.6.1.45, 3.6.1.8, 3.6.1.9
   2 H+ + Glucose-1-phosphate + UMP => H2O + UDP-glucose  (cytosol)

19. ATP:UMP phosphotransferase (rxn00119_c0), EC 2.7.4.14, 2.7.4.22, 2.7.4.4
   ATP + H+ + UMP => ADP + UDP  (cytosol)

20. (S)-Dihydroorotate amidohydrolase (rxn01465_c0), EC 3.5.2.3
   H2O + S-Dihydroorotate <=> H+ + N-Carbamoyl-L-aspartate  (cytosol)
   Genes: AF_RS11335

21. Cytidine-5'-monophosphate phosphohydrolase (rxn00363_c0), EC 3.1.3.5, 3.1.3.91
   H2O + CMP => Phosphate + Cytidine  (cytosol)
   Genes: AF_RS04440

22. ITP:cytidine 5'-phosphotransferase (rxn00707_c0), EC 2.7.1.48
   ITP + Cytidine <=> CMP + H+ + IDP  (cytosol)
   Genes: cmk [AF_RS09545]

23. uracil hydro-lyase (adding D-ribose 5-phosphate;pseudouridine-5'-phosphate-forming) (rxn00776_c0), EC 3.2.-.-, 4.2.1.70
   Uracil + ribose-5-phosphate => H2O + Pseudouridine 5'-phosphate  (cytosol)
   Genes: truA [AF_RS08705]

24. ATP:dUDP phosphotransferase (rxn01678_c0), EC 2.7.4.6
   ATP + dUDP <=> ADP + dUTP  (cytosol)
   Genes: ndk [AF_RS03885]

25. dUTP nucleotidohydrolase (rxn01519_c0), EC 3.6.1.19, 3.6.1.23
   H2O + dUTP => PPi + 2 H+ + dUMP  (cytosol)
   Genes: AF_RS05600

26. hydrogen-carbonate:L-glutamine amido-ligase (ADP-forming, carbamate-phosphorylating) (rxn00414_c0), EC 6.3.5.5
   H2O + 2 ATP + L-Glutamine + H2CO3 => 2 ADP + Phosphate + L-Glutamate + 2 H+ + Carbamoylphosphate  (cytosol)
   Genes: carA [AF_RS06425] and carB [AF_RS06430]

27. Carbamoyl-phosphate:L-aspartate carbamoyltransferase (rxn01018_c0), EC 2.1.3.2
   L-Aspartate + Carbamoylphosphate => Phosphate + H+ + N-Carbamoyl-L-aspartate  (cytosol)
   Genes: pyrB [AF_RS00520] or pyrI [AF_RS00525]

28. ATP:UDP phosphotransferase (rxn00117_c0), EC 2.7.4.6
   ATP + UDP <=> ADP + UTP  (cytosol)
   Genes: ndk [AF_RS03885]

29. UTP:L-glutamine amido-ligase (ADP-forming) (rxn00412_c0), EC 6.3.4.2
   H2O + ATP + L-Glutamine + UTP => ADP + Phosphate + L-Glutamate + CTP + 2 H+  (cytosol)
   Genes: pyrG [AF_RS01250]

Genes: cmk, ndk, AF_RS04440, pyrF, AF_RS08870, pyrE, AF_RS11335, truA, pyrG, pyrB, pyrI, carA, carB, surE, AF_RS05600, tmk, trxB, AF_RS10300, AF_RS06600, AF_RS10610